Gamma-glutamyl cycle

Organism: Digitaria exilis
Source: Plant Reactome R-DEX-1119342

Inferred computationally, by protein orthology, from the curated rice pathway; names of forms and residue numbers follow that pathway's proteins.

Part of: Cofactor biosyntheses

Steps in order:

Step 1. Glutamate--cysteine ligase
Inputs: L-Cys + L-Glu + ATP
Outputs: gGluCys + Pi + ADP
Compartment: cytosol
Catalysed by: Homologues of glutamate--cysteine ligase (LOC_OS05G03820.1), glutamate-cysteine ligase activity (EC 6.3.2.2)
Where:
  L-Cys = L-cysteine zwitterion
  L-Glu = L-glutamate(1-)
  gGluCys = L-gamma-glutamyl-L-cysteinate(1-)
  Homologues of glutamate--cysteine ligase (LOC_OS05G03820.1) = any of Dexi3B01G0010240, Dexi3A01G0010070
Followed by: step 2

Step 2. glutathione synthetase
Inputs: gGluCys + ATP + Gly
Outputs: GSH + Pi + ADP
Compartment: cytosol
Catalysed by: Glutathione synthase., glutathione synthase activity (EC 6.3.2.3)
Where:
  Gly = glycine zwitterion
  GSH = glutathionate(1-)
  Glutathione synthase. = any of Homologues of glutathione synthetase (LOC_OS12G34380.1), Homologues of glutathione synthetase (LOC_OS11G42350.1)
  Homologues of glutathione synthetase (LOC_OS12G34380.1) = any of Dexi3A01G0031250, Dexi3B01G0032710
  Homologues of glutathione synthetase (LOC_OS11G42350.1) = any of Dexi8A01G0016470, Dexi8B01G0014770

Participating genes (6): Dexi3A01G0010070, Dexi3A01G0031250, Dexi3B01G0010240, Dexi3B01G0032710, Dexi8A01G0016470, Dexi8B01G0014770